Hexose metabolism in Vidua macroura

Class: Carbohydrate metabolism. Proteins placed by automatic annotation (unreviewed entries).

Member: aldose 1-epimerase (EC 5.1.3.3). Genes: Galm (VIDMAC_R04878, A0A852E1M0)
  alpha-D-glucose = beta-D-glucose [RHEA:10264]
  alpha-D-galactose = beta-D-galactose [RHEA:28675]
Member: hexokinase (EC 2.7.1.1); glucokinase (EC 2.7.1.2). Genes: Hk2 (VIDMAC_R00413, A0A852DS91), Hk1_1 (VIDMAC_R01504, A0A852DTX9), Hk1_0 (VIDMAC_R01497, A0A852DWZ1)
  D-glucose + ATP = D-glucose 6-phosphate + ADP + H(+) [RHEA:17825]
  a D-hexose + ATP = a D-hexose 6-phosphate + ADP + H(+) [RHEA:22740]
  D-fructose + ATP = D-fructose 6-phosphate + ADP + H(+) [RHEA:16125]
Member: hexokinase (EC 2.7.1.1); glucokinase (EC 2.7.1.2). Genes: Hk3 (VIDMAC_R11312, A0A852EKF4), Gck (VIDMAC_R00520, A0A852ESU8)
  D-glucose + ATP = D-glucose 6-phosphate + ADP + H(+) [RHEA:17825]
  a D-hexose + ATP = a D-hexose 6-phosphate + ADP + H(+) [RHEA:22740]
  D-fructose + ATP = D-fructose 6-phosphate + ADP + H(+) [RHEA:16125]
  D-mannose + ATP = D-mannose 6-phosphate + ADP + H(+) [RHEA:11028]
